Organism: Rhizobium oryziradicis. Proteins placed by automatic annotation (unreviewed entries).

Sub-pathway: thiamine phosphate from 4-amino-2-methyl-5-diphosphomethylpyrimidine and 4-methyl-5-(2-phosphoethyl)-thiazole
Step 1 of 1: thiamine phosphate synthase (EC 2.5.1.3). Genes: BJF95_02390 (A0A1Q8ZVD3)
  2-(2-carboxy-4-methylthiazol-5-yl)ethyl phosphate + 4-amino-2-methyl-5-(diphosphooxymethyl)pyrimidine + 2 H(+) = thiamine phosphate + CO2 + diphosphate [RHEA:47848]
  2-[(2R,5Z)-2-carboxy-4-methylthiazol-5(2H)-ylidene]ethyl phosphate + 4-amino-2-methyl-5-(diphosphooxymethyl)pyrimidine + 2 H(+) = thiamine phosphate + CO2 + diphosphate [RHEA:47844]
  4-methyl-5-(2-phosphooxyethyl)-thiazole + 4-amino-2-methyl-5-(diphosphooxymethyl)pyrimidine + H(+) = thiamine phosphate + diphosphate [RHEA:22328]

Not placed at a step:
Member: phosphomethylpyrimidine synthase (EC 4.1.99.17). Genes: thiC (BJF95_02410, A0A1Q8ZVI3)
  5-amino-1-(5-phospho-beta-D-ribosyl)imidazole + S-adenosyl-L-methionine = 4-amino-2-methyl-5-(phosphooxymethyl)pyrimidine + CO + 5'-deoxyadenosine + formate + L-methionine + 3 H(+) [RHEA:24840]
Member: thiazole synthase (EC 2.8.1.10). Genes: thiG (BJF95_02395, A0A1Q8ZVF7)
  [ThiS sulfur-carrier protein]-C-terminal-Gly-aminoethanethioate + 2-iminoacetate + 1-deoxy-D-xylulose 5-phosphate = [ThiS sulfur-carrier protein]-C-terminal Gly-Gly + 2-[(2R,5Z)-2-carboxy-4-methylthiazol-5(2H)-ylidene]ethyl phosphate + 2 H2O + H(+) [RHEA:26297]
Other members. Genes: BJF95_17780 (A0A1Q8ZTP3), BJF95_02405 (A0A1Q8ZVD1)

Pathway: thiamine diphosphate biosynthesis (cofactor biosynthesis) in Rhizobium oryziradicis.
